Cell wall organisation > cutin and suberin > export
Pisum sativum, MapMan bin assignment (PLAZA 5.0)

Identifier: 21.9.4
Parent bin: Cell wall organisation > cutin and suberin
Child terms with annotated genes: Cell wall organisation > cutin and suberin > export > suberin/cutin lipid exporter (DSO) (1); Cell wall organisation > cutin and suberin > export > wax lipid exporter (CER5) (2); Cell wall organisation > cutin and suberin > export > cuticular lipid exporter (PEC1) (1); Cell wall organisation > cutin and suberin > export > cuticular lipid transfer accessory factor (LTPG) (1)

Cell wall organisation > cutin and suberin > export > suberin/cutin lipid exporter (DSO) (1):
- Psat1g116960

Cell wall organisation > cutin and suberin > export > wax lipid exporter (CER5) (2):
- Psat7g172400
- Psat7g172520

Cell wall organisation > cutin and suberin > export > cuticular lipid exporter (PEC1) (1):
Psat0s944g0080

Cell wall organisation > cutin and suberin > export > cuticular lipid transfer accessory factor (LTPG) (1):
Psat2g038040
